1-deoxy-D-xylulose 5-phosphate biosynthesis in Alishewanella jeotgali KCTC 22429

Class: Metabolic intermediate biosynthesis. Proteins placed by automatic annotation (unreviewed entries).

Sub-pathway: 1-deoxy-D-xylulose 5-phosphate from D-glyceraldehyde 3-phosphate and pyruvate
Step 1 of 1: 1-deoxy-D-xylulose-5-phosphate synthase (EC 2.2.1.7). Genes: dxs (AJE_14600, H3ZHR2)
  D-glyceraldehyde 3-phosphate + pyruvate + H(+) = 1-deoxy-D-xylulose 5-phosphate + CO2 [RHEA:12605]
